EMBL GEMs Pseudopedobacter saltans DSM 12145: Pentose phosphate pathway
Organism: Pseudopedobacter saltans DSM 12145
11 reactions and 12 genes.
The model file names no subsystems; reactions are grouped by the subsystem or pathway that their identifiers have in BiGG, VMH, KEGG or MetaCyc, so a group may be only a fragment of its pathway.

reaction | equation | compartment | EC | gene rule | PMID
EDA: 2-dehydro-3-deoxy-phosphogluconate aldolase | 2-Dehydro-3-deoxy-D-gluconate 6-phosphate => Glyceraldehyde 3-phosphate + Pyruvate | cytosol | 4.1.2.55 | WP_013633744.1 | -
TALA: Transaldolase | Glyceraldehyde 3-phosphate + Sedoheptulose 7-phosphate <=> D-Erythrose 4-phosphate + D-Fructose 6-phosphate | cytosol | 2.2.1.2 | WP_013631272.1 | -
FBA3: Sedoheptulose 1,7-bisphosphate D-glyceraldehyde-3-phosphate-lyase | Sedoheptulose 1,7-bisphosphate <=> Dihydroxyacetone phosphate + D-Erythrose 4-phosphate | cytosol | 4.1.2.13 | WP_013633088.1 | -
TKT2: Transketolase | D-Erythrose 4-phosphate + D-Xylulose 5-phosphate <=> D-Fructose 6-phosphate + Glyceraldehyde 3-phosphate | cytosol | 2.2.1.1 | WP_013631265.1 and WP_013631266.1 | -
TKT1: Transketolase | Alpha-D-Ribose 5-phosphate + D-Xylulose 5-phosphate <=> Glyceraldehyde 3-phosphate + Sedoheptulose 7-phosphate | cytosol | 2.2.1.1 | WP_013631265.1 and WP_013631266.1 | -
PFK_3: Phosphofructokinase (s7p) | ATP + Sedoheptulose 7-phosphate => ADP + H+ + Sedoheptulose 1,7-bisphosphate | cytosol | 2.7.1.11 | WP_041537492.1 | -
G6PDH2r: Glucose 6-phosphate dehydrogenase | D-Glucose 6-phosphate + NADP+ <=> 6-phospho-D-glucono-1,5-lactone + H+ + NADPH | cytosol | 1.1.1.49 | WP_013633876.1 | -
PGL: 6-phosphogluconolactonase | 6-phospho-D-glucono-1,5-lactone + H2O => 6-Phospho-D-gluconate + H+ | cytosol | 3.1.1.31 | WP_013632742.1 or WP_013633875.1 | -
GND: Phosphogluconate dehydrogenase | 6-Phospho-D-gluconate + NADP+ => CO2 + NADPH + D-Ribulose 5-phosphate | cytosol | 1.1.1.44 | WP_013633495.1 | -
RPE: Ribulose 5-phosphate 3-epimerase | D-Ribulose 5-phosphate <=> D-Xylulose 5-phosphate | cytosol | 5.1.3.1 | WP_013632069.1 | -
RPI: Ribose-5-phosphate isomerase | Alpha-D-Ribose 5-phosphate <=> D-Ribulose 5-phosphate | cytosol | 5.3.1.6 | WP_013634329.1 | -